Hormone signaling - Octopus bimaculoides (California two-spot octopus)
KEGG pathway obi04081
Organism: Octopus bimaculoides (California two-spot octopus) (Eukaryotes > Animals > other Protostomes > Mollusks)
Derived from the reference map by orthology, which does not show that the pathway is active here.
Class: Environmental Information Processing > Signaling molecules and interaction

Interactions and regulation (reference wiring, genes placed by orthology):
- 106868550 [TRHR] activates 106879472 [GNAQ] group (106879472 [GNAQ], 106878845 [GNB1], 106875358 [GNB5], 106873859 [GNG13], 106880513 [GNG13]).
- 106879472 [GNAQ] group activates 106870488 [PLCB]/106884061 [PLCB].
- Urodilatin activates 106867807 [NPR1]/106867808 [NPR1].
- 106867807 [NPR1]/106867808 [NPR1] activates 3',5'-Cyclic GMP.
- 3',5'-Cyclic GMP activates 106880808 [PRKG1].
- 106872195 [GNRHR] activates 106879472 [GNAQ] group and 106869212 [GNAS] group (106869212 [GNAS], 106878845 [GNB1], 106875358 [GNB5], 106873859 [GNG13], 106880513 [GNG13]).
- 106869212 [GNAS] group activates 106868905 [ADCY1]/106882760 [ADCY5].
- 106868905 [ADCY1]/106882760 [ADCY5] activates 3',5'-Cyclic AMP.
- 3',5'-Cyclic AMP activates 106874074 [PKA].
- 106872685 [CRHR1] group (106872685 [CRHR1], 106870026 [CRHR2], 106871453 [CRHR2], 106875237 [CRHR2]) activates 106879472 [GNAQ] group, 106867091 [GNAI] group (106867091 [GNAI], 106874528 [GNAI], 106882189 [GNAO], 106878845 [GNB1], 106875358 [GNB5], 106873859 [GNG13], 106880513 [GNG13]) and 106869212 [GNAS] group.
- 106867091 [GNAI] group inhibits 106868905 [ADCY1]/106882760 [ADCY5].
- L-Noradrenaline/L-Adrenaline activates 106874449 [ADRA1B].
- 106874449 [ADRA1B] activates 106879472 [GNAQ] group.
- 106876384 [HCRTR1] group (106876384 [HCRTR1], 106867949 [HCRTR2], 106870482 [HCRTR2], 106870526 [HCRTR2], 106870912 [HCRTR2], 106874907 [HCRTR2]) activates 106879472 [GNAQ] group and 106869212 [GNAS] group.
- Dopamine activates 106872726 [DRD1], 106868231 [DRD2] and the complex of 106872726 [DRD1] + 106868231 [DRD2].
- 106868231 [DRD2] activates 106867091 [GNAI] group.
- 106872726 [DRD1] activates 106869212 [GNAS] group.
- 106872726 [DRD1] activates 106879472 [GNAQ] group.
- 106872726 [DRD1] binds 106868231 [DRD2].
- 106868170 [AGTR1] activates 106879472 [GNAQ] group.
- 106869949 [AVP] activates 106877996 [AVPR1A]/106878984 [AVPR1A]/106882373 [AVPR1A].
- 106877996 [AVPR1A]/106878984 [AVPR1A]/106882373 [AVPR1A] activates 106869212 [GNAS] group.
- beta-Endorphin activates 106871985 [OPRL1].
- 106871985 [OPRL1] activates 106879472 [GNAQ] group and 106867091 [GNAI] group.
- 106867588 [CALCR] group (106867588 [CALCR], 106870560 [CALCR], 106874612 [CALCR], 106874704 [CALCR], 106876900 [CALCR]) activates 106869212 [GNAS] group.
- 106873507 [GHSR] activates 106869212 [GNAS] group and 106879472 [GNAQ] group.
- 3',5'-Cyclic AMP activates 106867327 [RAPGEF4].
- 106867239 [CCKAR] group (106867239 [CCKAR], 106867240 [CCKAR], 106867950 [CCKAR], 106867955 [CCKAR], 106867956 [CCKAR], 106868662 [CCKAR], 106868664 [CCKAR], 106869404 [CCKAR], 106870483 [CCKAR], 106870937 [CCKAR], 106871410 [CCKAR], 106872657 [CCKAR], 106874780 [CCKAR], 106876555 [CCKAR], 106876814 [CCKAR], 106877244 [CCKAR], 106877991 [CCKAR], 106881655 [CCKAR], 106882543 [CCKAR], 106883812 [CCKAR]) activates 106879472 [GNAQ] group and 106878845 [GNB1] group (106878845 [GNB1], 106875358 [GNB5], 106873859 [GNG13], 106880513 [GNG13]).
- 106878845 [GNB1] group activates 106867931 [RHOA].
- Calcitonin gene-related peptide 1/Calcitonin gene-related peptide 2 activates 106867588 [CALCR] group.
- 106867588 [CALCR] group activates 106867091 [GNAI] group and 106879472 [GNAQ] group.
- Estradiol-17beta activates 106879341 [ESR1].
- 106879879 [SMAD1] activates 106876392 [SMAD4].
- 106868068 [PTH1R] group (106868068 [PTH1R], 106871086 [PTH1R], 106875639 [PTH1R], 106884339 [PTH1R], 106884341 [PTH1R]) activates 106879472 [GNAQ] group and 106869212 [GNAS] group.
- 106868739 [ADIPOR] activates 106871906 [APPL1].
- 106871906 [APPL1] activates 106876647 [STK11].

Genes:
- 106867091: guanine nucleotide-binding protein G(i) subunit alpha-3 [K04630]
- 106867239: G-protein coupled receptor 54 [K04194]
- 106867240: QRFP-like peptide receptor [K04194]
- 106867327: rap guanine nucleotide exchange factor 4 isoform X1 [K04351]
- 106867588: calcitonin gene-related peptide type 1 receptor-like [K04576]
- 106867807: atrial natriuretic peptide receptor 1 isoform X1 [K12323; EC 4.6.1.2]
- 106867808: atrial natriuretic peptide receptor 1 [K12323; EC 4.6.1.2]
- 106867931: ras-like GTP-binding protein RHO [K04513]
- 106867949: orexin receptor type 2 isoform X1 [K04239]
- 106867950: cholecystokinin receptor [K04194]
- 106867955: arg8-vasotocin receptor [K04194]
- 106867956: cholecystokinin receptor type A [K04194]
- 106868068: secretin receptor [K04585]
- 106868170: uncharacterized protein LOC106868170 [K04166]
- 106868231: D(2) dopamine receptor [K04145]
- 106868550: FMRFamide receptor [K04282]
- 106868662: nematocin receptor 2 [K04194]
- 106868664: cholecystokinin receptor type A [K04194]
- 106868739: adiponectin receptor [K07297]
- 106868905: uncharacterized protein LOC106868905 [K08041; EC 4.6.1.1]
- 106869099: solute carrier organic anion transporter family member 1C1 [K08747]
- 106869212: guanine nucleotide-binding protein G(s) subunit alpha [K04632]
- 106869404: somatostatin receptor type 2 isoform X1 [K04194]
- 106869934: ferroxidase HEPHL1 [K14735; EC 1.16.3.1]
- 106869949: terepressin/terephysin isoform X1 [K05242]
- 106870026: corticotropin-releasing factor receptor 2 [K04579]
- 106870385: hephaestin-like protein [K14735; EC 1.16.3.1]
- 106870482: orexin receptor type 2 [K04239]
- 106870483: mesotocin receptor [K04194]
- 106870488: 1-phosphatidylinositol 4,5-bisphosphate phosphodiesterase classes I and II [K05858; EC 3.1.4.11]
- 106870526: orexin receptor type 2 [K04239]
- 106870560: calcitonin receptor isoform X1 [K04576]
- 106870912: orexin receptor type 2 [K04239]
- 106870937: cholecystokinin receptor type A isoform X1 [K04194]
- 106871086: gastric inhibitory polypeptide receptor isoform X1 [K04585]
- 106871410: orexin receptor type 2 [K04194]
- 106871453: corticotropin-releasing factor receptor 2 isoform X1 [K04579]
- 106871906: DCC-interacting protein 13-alpha [K08733]
- 106871985: FMRFamide receptor [K04216]
- 106872195: gonadotropin-releasing hormone receptor [K04280]
- 106872657: QRFP-like peptide receptor [K04194]
- 106872685: adhesion G-protein coupled receptor G2 [K04578]
- 106872726: dopamine receptor 1 [K04144]
- 106873507: growth hormone secretagogue receptor type 1 [K04284]
- 106873837: bone morphogenetic protein receptor type-1B [K13578; EC 2.7.11.30]
- 106873859: guanine nucleotide-binding protein subunit gamma [K04547]
- 106874074: cAMP-dependent protein kinase catalytic subunit 1 isoform X1 [K04345; EC 2.7.11.11]
- 106874449: alpha-1A adrenergic receptor [K04136]
- 106874488: phosphatidylinositol 4,5-bisphosphate 3-kinase catalytic subunit beta isoform [K00922; EC 2.7.1.153]
- 106874528: guanine nucleotide-binding protein G(i) subunit alpha [K04630]
- 106874612: calcitonin receptor [K04576]
- 106874704: calcitonin receptor isoform X3 [K04576]
- 106874712: activin receptor type-1 [K04675; EC 2.7.11.30]
- 106874780: cholecystokinin receptor type A [K04194]
- 106874907: C5a anaphylatoxin chemotactic receptor 1 [K04239]
- 106875014: solute carrier family 40 member 1 isoform X1 [K14685]
- 106875237: corticotropin-releasing factor receptor 2 isoform X1 [K04579]
- 106875358: guanine nucleotide-binding protein subunit beta-5 [K04539]
- 106875639: secretin receptor isoform X1 [K04585]
- 106876384: orexin/Hypocretin receptor type 1 [K04238]
- 106876392: mothers against decapentaplegic homolog 4 isoform X1 [K04501]
- 106876555: cholecystokinin receptor type A isoform X1 [K04194]
- 106876647: serine/threonine-protein kinase STK11 [K07298; EC 2.7.11.1]
- 106876722: insulin receptor [K04527; EC 2.7.10.1]
- 106876814: cholecystokinin receptor type A [K04194]
- 106876900: calcitonin gene-related peptide type 1 receptor [K04576]
- 106877244: cholecystokinin receptor type A [K04194]
- 106877820: monocarboxylate transporter 10 isoform X1 [K08187]
- 106877991: cholecystokinin receptor type A [K04194]
- 106877996: cephalotocin receptor 1 [K04226]
- 106878845: guanine nucleotide-binding protein subunit beta [K04536]
- 106878984: octopressin receptor isoform X1 [K04226]
- 106879157: uncharacterized protein LOC106879157 [K02649]
- 106879341: serine-rich adhesin for platelets [K08550]
- 106879472: guanine nucleotide-binding protein G(q) subunit alpha isoform X1 [K04634, K04635]
- 106879879: mothers against decapentaplegic homolog 5 isoform X1 [K04676]
- 106880513: guanine nucleotide-binding protein subunit gamma [K04547]
- 106880808: cGMP-dependent protein kinase 1 isoform X1 [K07376; EC 2.7.11.12]
- 106881655: cholecystokinin receptor type A [K04194]
- 106882189: guanine nucleotide-binding protein G(o) subunit alpha isoform X1 [K04534]
- 106882373: cephalotocin receptor 2 [K04226]
- 106882543: isotocin receptor [K04194]
- 106882760: adenylate cyclase type 6 [K08045; EC 4.6.1.1]
- 106883036: phosphatidylinositol 4,5-bisphosphate 3-kinase catalytic subunit alpha isoform [K00922; EC 2.7.1.153]
- 106883812: neuropeptide FF receptor 2 isoform X1 [K04194]
- 106884061: 1-phosphatidylinositol 4,5-bisphosphate phosphodiesterase beta-4 isoform X1 [K05858; EC 3.1.4.11]
- 106884339: calcitonin gene-related peptide type 1 receptor [K04585]
- 106884341: glucagon-like peptide 1 receptor [K04585]

Compounds on the reference map, across all species:
L-Noradrenaline; 3',5'-Cyclic AMP; L-Adrenaline; 3',5'-Cyclic GMP; Estradiol-17beta; Thyroxine; Corticotropin; beta-Endorphin; Triiodothyronine; alpha-Melanotropin; Dopamine; Fe2+; Fe3+; Urodilatin; Glucagon-like peptide 1; Calcitonin gene-related peptide 1; Calcitonin gene-related peptide 2; beta-Melanotropin; gamma-Melanotropin
